Methylglyoxal degradation in Moritella yayanosii

Class: Secondary metabolite metabolism. Proteins placed by automatic annotation (unreviewed entries).

Sub-pathway: (R)-lactate from methylglyoxal
Step 2 of 2: hydroxyacylglutathione hydrolase (EC 3.1.2.6). Genes: gloB (MORIYA_2308, A0A330LRF4)
  an S-(2-hydroxyacyl)glutathione + H2O = a 2-hydroxy carboxylate + glutathione + H(+) [RHEA:21864]
